Novobiocin biosynthesis - Sulfurimonas sediminis
KEGG pathway ssei00401
Organism: Sulfurimonas sediminis (Prokaryotes > Bacteria > Campylobacterota > Sulfurimonas)
The steps and any description are KEGG's general ones. This genome's genes are matched to them by orthology.
Class: Metabolism > Biosynthesis of other secondary metabolites

[Reactions]
  L-Tyrosine <=> 3-(4-Hydroxyphenyl)pyruvate. L-Tyrosine + 2-Oxoglutarate <=> 3-(4-Hydroxyphenyl)pyruvate + L-Glutamate (R00734, EC 2.6.1.1, 2.6.1.9). Catalysed by aspartate aminotransferase: FJR45_06780; histidinol-phosphate aminotransferase: FJR45_09380.
  Prephenate => 3-(4-Hydroxyphenyl)pyruvate. Prephenate + NAD+ <=> 3-(4-Hydroxyphenyl)pyruvate + CO2 + NADH + H+ (R01728, EC 1.3.1.12). Catalysed by prephenate dehydrogenase: FJR45_03820.
